Organism: Phytophthora palmivora. Proteins placed by automatic annotation (unreviewed entries).

Member: dolichyl-P-Man:Man5GlcNAc2-PP-dolichol alpha-1,3-mannosyltransferase (EC 2.4.1.258). Genes: PHPALM_16805 (A0A2P4XNU7)
  an alpha-D-Man-(1->2)-alpha-D-Man-(1->2)-alpha-D-Man-(1->3)-[alpha-D-Man-(1->6)]-beta-D-Man-(1->4)-beta-D-GlcNAc-(1->4)-alpha-D-GlcNAc-diphospho-di-trans,poly-cis-dolichol + a di-trans,poly-cis-dolichyl beta-D-mannosyl phosphate = an alpha-D-Man-(1->2)-alpha-D-Man-(1->2)-alpha-D-Man-(1->3)-[alpha-D-Man-(1->3)-alpha-D-Man-(1->6)]-beta-D-Man-(1->4)-beta-D-GlcNAc-(1->4)-alpha-D-GlcNAc-diphospho-di-trans,poly-cis-dolichol + a di-trans,poly-cis-dolichyl phosphate + H(+) [RHEA:29527]
Member: 2-(3-amino-3-carboxypropyl)histidine synthase (EC 2.5.1.108). Genes: PHPALM_6385 (A0A2P4YF09)
  L-histidyl-[translation elongation factor 2] + S-adenosyl-L-methionine = 2-[(3S)-amino-3-carboxypropyl]-L-histidyl-[translation elongation factor 2] + S-methyl-5'-thioadenosine + H(+) [RHEA:36783]
Member: diphthine methyl ester synthase (EC 2.1.1.314). Genes: PHPALM_12660 (A0A2P4XZ80)
  2-[(3S)-amino-3-carboxypropyl]-L-histidyl-[translation elongation factor 2] + 4 S-adenosyl-L-methionine = diphthine methyl ester-[translation elongation factor 2] + 4 S-adenosyl-L-homocysteine + 3 H(+) [RHEA:42652]

Pathway: peptidyl-diphthamide biosynthesis (protein modification) in Phytophthora palmivora.
